A KEGG organism pathway
Organism: Methylobacterium terrae (Prokaryotes > Bacteria > Alphaproteobacteria > Methylobacterium)
Derived from the reference map by orthology, which does not show that the pathway is active here.

[Reaction sequence 1]
Step 1: GTP => Formamidopyrimidine nucleoside triphosphate. GTP + H2O <=> Formamidopyrimidine nucleoside triphosphate (R00428, EC 3.5.4.16). Catalysed by GTP cyclohydrolase IA: folE (DK419_23510).
Step 2: Formamidopyrimidine nucleoside triphosphate => 2,5-Diaminopyrimidine nucleoside triphosphate. Formamidopyrimidine nucleoside triphosphate + H2O <=> 2,5-Diaminopyrimidine nucleoside triphosphate + Formate (R05046, EC 3.5.4.16). Catalysed by GTP cyclohydrolase IA: folE.
Step 3: 2,5-Diaminopyrimidine nucleoside triphosphate <=> 2,5-Diamino-6-(5'-triphosphoryl-3',4'-trihydroxy-2'-oxopentyl)-amino-4-oxopyrimidine (R05048, EC 3.5.4.16). Catalysed by GTP cyclohydrolase IA: folE.
Step 4: 2,5-Diamino-6-(5'-triphosphoryl-3',4'-trihydroxy-2'-oxopentyl)-amino-4-oxopyrimidine => 7,8-Dihydroneopterin 3'-triphosphate. 7,8-Dihydroneopterin 3'-triphosphate + H2O <=> 2,5-Diamino-6-(5'-triphosphoryl-3',4'-trihydroxy-2'-oxopentyl)-amino-4-oxopyrimidine (R04639, EC 3.5.4.16). Catalysed by GTP cyclohydrolase IA: folE.
Step 5: 7,8-Dihydroneopterin 3'-triphosphate => 6-Carboxy-5,6,7,8-tetrahydropterin. 7,8-Dihydroneopterin 3'-triphosphate + H2O <=> 6-Carboxy-5,6,7,8-tetrahydropterin + Acetaldehyde + Triphosphate (R09959, EC 4.1.2.50). Catalysed by 6-pyruvoyltetrahydropterin/6-carboxytetrahydropterin synthase: queD (DK419_28400).
Step 6: 6-Carboxy-5,6,7,8-tetrahydropterin => 7-Carboxy-7-carbaguanine. 6-Carboxy-5,6,7,8-tetrahydropterin <=> 7-Carboxy-7-carbaguanine + Ammonia (R10002, EC 4.3.99.3). Catalysed by 7-carboxy-7-deazaguanine synthase: queE (DK419_28395).
Step 7: 7-Carboxy-7-carbaguanine => 7-Cyano-7-carbaguanine. 2 ATP + Ammonia + 7-Carboxy-7-carbaguanine <=> 2 AMP + 2 Diphosphate + 7-Cyano-7-carbaguanine (R09978, EC 6.3.4.20). Catalysed by 7-cyano-7-deazaguanine synthase: queC (DK419_06775).
Step 8: 7-Cyano-7-carbaguanine => 7-Aminomethyl-7-carbaguanine. 7-Aminomethyl-7-carbaguanine + 2 NADP+ <=> 7-Cyano-7-carbaguanine + 2 NADPH + 2 H+ (R07605, EC 1.7.1.13). Catalysed by 7-cyano-7-deazaguanine reductase: DK419_25445.

[Reaction sequence 2]
Step 1: GTP => (8S)-3',8-Cyclo-7,8-dihydroguanosine 5'-triphosphate. GTP + S-Adenosyl-L-methionine + Reduced acceptor <=> (8S)-3',8-Cyclo-7,8-dihydroguanosine 5'-triphosphate + 5'-Deoxyadenosine + L-Methionine + Acceptor (R09394, EC 4.1.99.22). Catalysed by GTP 3',8-cyclase: DK419_03180.
Step 2: (8S)-3',8-Cyclo-7,8-dihydroguanosine 5'-triphosphate => Precursor Z. (8S)-3',8-Cyclo-7,8-dihydroguanosine 5'-triphosphate + H2O <=> Precursor Z + Diphosphate (R11372, EC 4.6.1.17). Catalysed by cyclic pyranopterin monophosphate synthase: moaC (DK419_01610).
Step 3: Precursor Z => Molybdopterin. Precursor Z + 2 Thiocarboxy-[sulfur-carrier protein] <=> Molybdopterin + 2 Sulfur-carrier protein (R09395, EC 2.8.1.12). Catalysed by molybdopterin synthase catalytic subunit: DK419_09910.
Step 4: Molybdopterin => Adenylated molybdopterin. ATP + Molybdopterin <=> Diphosphate + Adenylated molybdopterin (R09726, EC 2.7.7.75). Catalysed by molybdopterin adenylyltransferase: moaB (DK419_18265).
Step 5: Adenylated molybdopterin => Molybdoenzyme molybdenum cofactor. Adenylated molybdopterin + Molybdate <=> Molybdoenzyme molybdenum cofactor + AMP + H2O (R09735, EC 2.10.1.1). Catalysed by molybdopterin molybdotransferase: DK419_01615, DK419_13865, DK419_13870, DK419_13880.

[Reaction sequence 3 (genes listed for only part of it)]
Step 1: GTP => Formamidopyrimidine nucleoside triphosphate. Reaction R00428 (folE), as in step 1 of reaction sequence 1.
Step 2: Formamidopyrimidine nucleoside triphosphate => 2,5-Diaminopyrimidine nucleoside triphosphate. Reaction R05046 (folE), as in step 2 of reaction sequence 1.
Step 3: 2,5-Diaminopyrimidine nucleoside triphosphate => 2,5-Diamino-6-(5'-triphosphoryl-3',4'-trihydroxy-2'-oxopentyl)-amino-4-oxopyrimidine. Reaction R05048 (folE), as in step 3 of reaction sequence 1.
Step 4: 2,5-Diamino-6-(5'-triphosphoryl-3',4'-trihydroxy-2'-oxopentyl)-amino-4-oxopyrimidine => 7,8-Dihydroneopterin 3'-triphosphate. Reaction R04639 (folE), as in step 4 of reaction sequence 1.
Step 5: 7,8-Dihydroneopterin 3'-triphosphate => Dihydroneopterin phosphate. Reaction R04638. No gene is listed for this step.
Step 6: Dihydroneopterin phosphate => 7,8-Dihydroneopterin. Reaction R04621. No gene is listed for this step.
Step 7: 7,8-Dihydroneopterin => 6-(Hydroxymethyl)-7,8-dihydropterin. 7,8-Dihydroneopterin <=> Glycolaldehyde + 6-(Hydroxymethyl)-7,8-dihydropterin (R03504, EC 4.1.2.25). Catalysed by 7,8-dihydroneopterin aldolase/epimerase/oxygenase: folB (DK419_17805).
Step 8: 6-(Hydroxymethyl)-7,8-dihydropterin => 6-Hydroxymethyl-7,8-dihydropterin diphosphate. ATP + 6-(Hydroxymethyl)-7,8-dihydropterin <=> AMP + 6-Hydroxymethyl-7,8-dihydropterin diphosphate (R03503, EC 2.7.6.3). Catalysed by 2-amino-4-hydroxy-6-hydroxymethyldihydropteridine diphosphokinase: folK (DK419_17810).
Step 9: From the product of step 7: 6-(Hydroxymethyl)-7,8-dihydropterin => Dihydropteroate. 6-(Hydroxymethyl)-7,8-dihydropterin + 4-Aminobenzoate <=> Dihydropteroate + H2O (R03066, EC 2.5.1.15). Catalysed by dihydropteroate synthase: folP (DK419_17800).
Step 10: From the product of step 8: 6-Hydroxymethyl-7,8-dihydropterin diphosphate => Dihydropteroate. 6-Hydroxymethyl-7,8-dihydropterin diphosphate + 4-Aminobenzoate <=> Diphosphate + Dihydropteroate (R03067, EC 2.5.1.15). Catalysed by dihydropteroate synthase: folP.
Step 11: Dihydropteroate => Dihydrofolate. ATP + Dihydropteroate + L-Glutamate <=> ADP + Orthophosphate + Dihydrofolate (R02237, EC 6.3.2.12, 6.3.2.17). Catalysed by dihydrofolate synthase / folylpolyglutamate synthase: DK419_05425, DK419_27605.
Step 12: Dihydrofolate <=> Tetrahydrofolate. Tetrahydrofolate + NAD+ <=> Dihydrofolate + NADH + H+ (R00936, EC 1.5.1.3). Catalysed by dihydrofolate reductase: DK419_04605. Alternatively: Tetrahydrofolate + NADP+ <=> Dihydrofolate + NADPH + H+ (R00939, EC 1.5.1.3). Catalysed by dihydrofolate reductase: DK419_04605.

[Further reactions]
  GTP => 2,5-Diamino-6-(5-phospho-D-ribosylamino)pyrimidin-4(3H)-one. GTP + 4 H2O <=> Formate + 2,5-Diamino-6-(5-phospho-D-ribosylamino)pyrimidin-4(3H)-one + 2 Orthophosphate (R00425, EC 3.5.4.25). Catalysed by GTP cyclohydrolase II: DK419_20845; 3,4-dihydroxy 2-butanone 4-phosphate synthase / GTP cyclohydrolase II: ribB (DK419_23470).
  7,8-Dihydroneopterin 3'-triphosphate => 6-Pyruvoyltetrahydropterin. 7,8-Dihydroneopterin 3'-triphosphate <=> 6-Pyruvoyltetrahydropterin + Triphosphate (R04286, EC 4.2.3.12). Catalysed by 6-pyruvoyltetrahydropterin/6-carboxytetrahydropterin synthase: queD.
  7,8-Dihydroneopterin => 7,8-Dihydroxanthopterin. 7,8-Dihydroneopterin + Oxygen <=> 7,8-Dihydroxanthopterin + Formate + Glycolaldehyde (R11037, EC 1.13.11.81). Catalysed by 7,8-dihydroneopterin aldolase/epimerase/oxygenase: folB.
  7,8-Dihydroneopterin <=> 7,8-Dihydromonapterin (R11073, EC 5.1.99.8). Catalysed by 7,8-dihydroneopterin aldolase/epimerase/oxygenase: folB.
  Dihydrofolate <=> Folate. Dihydrofolate + NAD+ <=> Folate + NADH + H+ (R02235, EC 1.5.1.3). Catalysed by dihydrofolate reductase: DK419_04605.
  Folate => Tetrahydrofolate. Tetrahydrofolate + 2 NAD+ <=> Folate + 2 NADH + 2 H+ (R00937, EC 1.5.1.3). Catalysed by dihydrofolate reductase: DK419_04605.
  Tetrahydrofolate <=> THF-L-glutamate. ATP + Tetrahydrofolate + L-Glutamate <=> ADP + Orthophosphate + THF-L-glutamate (R00942, EC 6.3.2.17). Catalysed by dihydrofolate synthase / folylpolyglutamate synthase: DK419_05425, DK419_27605.
  Folate => Tetrahydrofolate. Tetrahydrofolate + 2 NADP+ <=> Folate + 2 NADPH + 2 H+ (R00940, EC 1.5.1.3). Catalysed by dihydrofolate reductase: DK419_04605.
  Dihydrofolate <=> Folate. Dihydrofolate + NADP+ <=> Folate + NADPH + H+ (R02236, EC 1.5.1.3). Catalysed by dihydrofolate reductase: DK419_04605.
  4a-Hydroxytetrahydrobiopterin => Dihydrobiopterin. 4a-Hydroxytetrahydrobiopterin <=> Dihydrobiopterin + H2O (R04734, EC 4.2.1.96). Catalysed by 4a-hydroxytetrahydrobiopterin dehydratase: DK419_26215.
  7,8-Dihydrobiopterin => Tetrahydrobiopterin. Tetrahydrobiopterin + NADP+ <=> 7,8-Dihydrobiopterin + NADPH + H+ (R11765, EC 1.5.1.3). Catalysed by dihydrofolate reductase: DK419_04605.
  Molybdoenzyme molybdenum cofactor => Guanylyl molybdenum cofactor. Molybdoenzyme molybdenum cofactor + GTP <=> Guanylyl molybdenum cofactor + Diphosphate (R11581, EC 2.7.7.77). Catalysed by molybdenum cofactor guanylyltransferase: DK419_03355.
  Chorismate => 4-Amino-4-deoxychorismate. Chorismate + L-Glutamine <=> 4-Amino-4-deoxychorismate + L-Glutamate (R01716, EC 2.6.1.85). Catalysed by para-aminobenzoate synthetase component II: DK419_26795; para-aminobenzoate synthetase component I: pabB (DK419_26895).
  7,8-Dihydromethanopterin => 5,6,7,8-Tetrahydromethanopterin. 5,6,7,8-Tetrahydromethanopterin + NADP+ <=> 7,8-Dihydromethanopterin + H+ + NADPH (R03388, EC 1.5.1.47). Catalysed by dihydromethanopterin reductase: DK419_08915.
  5,6,7,8-Tetrahydromethanopterin => Tetrahydrosarcinapterin. ATP + 5,6,7,8-Tetrahydromethanopterin + L-Glutamate <=> ADP + Orthophosphate + Tetrahydrosarcinapterin (R09594, EC 6.3.2.33). Catalysed by tetrahydromethanopterin:alpha-L-glutamate ligase: DK419_10800.
  5-Phospho-alpha-D-ribose 1-diphosphate + 4-Hydroxybenzoate => 4-(beta-D-Ribofuranosyl)phenol 5'-phosphate. 5-Phospho-alpha-D-ribose 1-diphosphate + 4-Hydroxybenzoate <=> 4-(beta-D-Ribofuranosyl)phenol 5'-phosphate + CO2 + Diphosphate (R11102, EC 2.4.2.54). Catalysed by beta-ribofuranosylaminobenzene 5'-phosphate synthase: DK419_10780.
  THF-polyglutamate <=> THF-polyglutamate. ATP + THF-polyglutamate(n) + L-Glutamate <=> ADP + Orthophosphate + THF-polyglutamate(n+1) (R04241, EC 6.3.2.17). Catalysed by dihydrofolate synthase / folylpolyglutamate synthase: DK419_05425, DK419_27605.

This pathway is Folate biosynthesis - Methylobacterium terrae.
KEGG pathway mtea00790
Class: Metabolism > Metabolism of cofactors and vitamins

[Modules complete in this genome]
  Molybdenum cofactor biosynthesis, GTP => molybdenum cofactor (M00880)
  PreQ1 biosynthesis, GTP => 7-Aminomethyl-7-deazaguanine (M00988)
